Organism: Chromochloris zofingiensis
Source: CzofingiensisCyc enzyme list, placed on PMN pathways by enzyme name (computationally predicted pathway/genome database)

Steps:
1. L-arginine + H+ => agmatine + CO2 (EC 4.1.1.19; location: periplasm (sensu Gram-negative Bacteria), cytosol)
   enzyme: arginine decarboxylase, biosynthetic, encoded by Cz03g34220, Cz03g10060
2. H2O + agmatine => ammonium + N-carbamoylputrescine (EC 3.5.3.12)
   enzyme: agmatine deaminase, encoded by Cz01g02260, Cz02g17090, Cz10g08100
3. 2 H+ + N-carbamoylputrescine + H2O => putrescine + CO2 + ammonium (EC 3.5.1.53)
   enzyme: N-carbamoylputrescine amidohydrolase, encoded by Cz08g24250, Cz10g08090
4. H2O + L-arginine => urea + L-ornithine (EC 3.5.3.1)
   no enzyme is linked to this step in the database
5. L-ornithine + H+ => putrescine + CO2 (EC 4.1.1.17)
   enzyme: ornithine decarboxylase, encoded by UNPLg00003, Cz13g02010, Cz04g30180, Cz12g28180
6. S-adenosyl-L-methionine + H+ => S-adenosyl 3-(methylsulfanyl)propylamine + CO2 (EC 4.1.1.50)
   enzyme: S-adenosylmethionine decarboxylase, encoded by Cz01g04210, Cz01g04200
7. putrescine + S-adenosyl 3-(methylsulfanyl)propylamine => H+ + spermidine + S-methyl-5'-thioadenosine (EC 2.5.1.16)
   enzyme: spermidine synthase, encoded by Cz06g13210
8. spermidine + S-adenosyl 3-(methylsulfanyl)propylamine => H+ + spermine + S-methyl-5'-thioadenosine (EC 2.5.1.22)
   enzyme: spermine synthase, encoded by Cz15g10160

Genes (15): Cz03g34220, Cz03g10060, Cz01g02260, Cz02g17090, Cz10g08100, Cz08g24250, Cz10g08090, UNPLg00003, Cz13g02010, Cz04g30180, Cz12g28180, Cz01g04210, Cz01g04200, Cz06g13210, Cz15g10160

The pathway described above is: superpathway of polyamine biosynthesis II

Identifier: POLYAMINSYN3-PWY
Synonyms: polyamn
Pathway class: Amide, Amidine, Amine, and Polyamine Biosynthesis
Sub-pathways: spermidine biosynthesis I; putrescine biosynthesis III; putrescine biosynthesis II
Evidence in the reference record: computational

Summary (from the reference record of this pathway):
The polyamines (the most common of which are putrescine, spermidine, and spermine) are a group of positively charged organic polycations that are involved in many biological processes, including binding to nucleic acids, stabilizing membranes, and stimulating several enzymes [PMID 3157043, 4873311, 1409623, 2185470]. While it is clear that polyamines are essential for normal cell growth, we still do not fully understand their specific molecular functions in vivo [PMID 3157043]. putrescine and spermidine are found in all life forms, and spermine is found mostly in eukaryotes. In plants, the biosynthesis of polyamines proceeds through N-carbamoylputrescine. The enzyme involved in reaction from N-carbamoylputrescine to putrescine has recently been described [PMID 12435743].
